EMBL GEMs Salimicrobium jeotgali MJ3: genome-scale metabolic model of Salimicrobium jeotgali MJ3
Built automatically with CarveMe from the RefSeq genome (Machado et al. 2018, PMID 30192979).

The model has 1338 reactions, 970 metabolites and 647 genes. Metabolites by compartment: cytosol 681, extracellular space 153, periplasm 136.
The model file names no subsystems; reactions are grouped by the subsystem or pathway that their identifiers have in BiGG, VMH, KEGG or MetaCyc, so a group may be only a fragment of its pathway.

Subsystems (reactions, genes):
- Exchange and demand reactions: 150, 0
- Glycerophospholipid metabolism: 106, 10
- Transport, Inner Membrane: 97, 26
- Cell Envelope Biosynthesis: 91, 31
- Nucleotide Salvage Pathway: 84, 42
- Cofactor and Prosthetic Group Biosynthesis: 77, 72
- Transport: 69, 76
- Alternate Carbon Metabolism: 67, 59
- Transport, Outer Membrane Porin: 50, 1
- Transport, extracellular: 46, 31
- Membrane Lipid Metabolism: 43, 22
- Reactions with no subsystem: 22, 16
- Arginine and proline metabolism: 21, 21
- Transport, Outer Membrane: 20, 1
- Purine and Pyrimidine Biosynthesis: 20, 22
- Valine, leucine, and isoleucine metabolism: 19, 17
- Amino acids and related molecules: 19, 16
- Methionine Metabolism: 19, 11
- Glycolysis / Gluconeogenesis: 19, 26
- Tyrosine, Tryptophan, and Phenylalanine Metabolism: 17, 20
- Citric Acid Cycle: 14, 17
- Nucleotides and nucleic acids: 13, 8
- Cysteine Metabolism: 13, 16
- Threonine and Lysine Metabolism: 13, 14
- Inorganic Ion Transport and Metabolism: 13, 5
- Glycine and Serine Metabolism: 9, 12
- Oxidative Phosphorylation: 9, 12
- Folate Metabolism: 8, 9
- Carbohydrates and related molecules: 8, 10
- Pentose phosphate pathway: 8, 7
- Pyruvate metabolism: 7, 9
- Histidine metabolism: 7, 7
- Valine, leucine and isoleucine degradation: 7, 8
- 4 hydroxyphenylacetate catabolism: 6, 1
- Lipids: 6, 7
- Alanine and Aspartate Metabolism: 6, 6
- Anaplerotic Reactions: 6, 7
- Vitamins and Cofactor Biosynthesis: 5, 3
- Glutamate metabolism: 5, 7
- NAD Metabolism: 5, 4
- Nitrogen metabolism: 5, 1
- Nucleotide Metabolism: 4, 4
- Sulfur metabolism: 4, 1
- Glycine, serine and threonine metabolism: 4, 3
- Butanoate metabolism: 4, 4
- Pyrimidine metabolism: 4, 3
- Central Metabolism: 4, 6
- Fatty Acid Degradation: 3, 8
- Murein Recycling: 3, 2
- TCA cycle: 3, 4
- Glycerolipid metabolism: 3, 6
- Methylglyoxal Metabolism: 3, 6
- Membrane bioenergetics: 3, 7
- Purine metabolism: 3, 3
- Fatty acid activation: 3, 4
- Glyoxylate Metabolism: 3, 2
- Murein Biosynthesis: 3, 4
- Tyrosine metabolism: 2, 1
- Propanoate metabolism: 2, 5
- Amino Acid Metabolism: 2, 2
- Aromatic Compound degradation: 2, 1
- Other Amino Acid Metabolism: 2, 3
- Riboflavin metabolism: 2, 2
- Polyprenyl Metabolism: 2, 1
- Galactose metabolism: 2, 0
- Glyoxylate and dicarboxylate metabolism: 2, 4
- Energy Metabolism: 2, 0
- Channel-type facilitator: 2, 6
- Biomass and maintenance functions: 2, 3
- Ubiquinone and other terpenoid-quinone biosynthesis: 1, 1
- Aromatic Compounds Degradation, B Ketoadipate pathway: 1, 0
- Benzoate degradation: 1, 1
- Urea cycle and metabolism of amino groups: 1, 1
- Alternate Carbon, Butanediol Metabolism: 1, 3
- Pyruvate Met: 1, 1
- Nucleotides: 1, 1
- Purine metabolism (De novo): 1, 2
- Stickland Reaction: 1, 1
- Redox Metabolism: 1, 2
- Starch metabolism: 1, 1
- Folate biosynthesis: 1, 1
- Phosphate and sulfur: 1, 0
- Glycolysis: 1, 0
- One carbon pool by folate: 1, 2
- Putative Transporters: 1, 1
- Glycogen Metabolism: 1, 1
- Calvin cycle/Pentose phosphate pathway: 1, 0
- Glutathione metabolism: 1, 1
- Terpenoid backbone biosynthesis: 1, 1
- Starch and sucrose metabolism: 1, 1
- Nitrite metabolism: 1, 1
- Fatty Acid Metabolism: 1, 0
- Vitamin B6 metabolism: 1, 1
- Raffinose Metabolism: 1, 1
- Alanine, aspartate and glutamate metabolism: 1, 0
- Oxidoreduction of electron transfer metabolites: 1, 1
- SUCC transport: 1, 1
- Cofactor and Prosthetic Group Metabolism: 1, 4
- Thiamine metabolism: 1, 1
- Aminosugar metabolism: 1, 1

Biomass reaction Biomass reaction: 0.000215957 10-Formyltetrahydrofolate + 0.497466 L-Alanine + 0.000215957 S-Adenosyl-L-methionine + 0.286451 L-Arginine + 0.233442 L-Asparagine + 0.233442 L-Aspartate + 52.4155 ATP + 0.00504062 Calcium + 0.00504062 Chloride + 0.000557809 Coenzyme A + 9.68419e-05 Co2+ + 0.129292 CTP + 0.000686609 Cu2+ + 0.0886878 L-Cysteine + 0.0253397 DATP + 0.0261638 DCTP + 0.0261638 DGTP + 0.0253397 DTTP + 0.000215957 Flavin adenine dinucleotide oxidized + 0.00650293 Fe2+ + 0.00756142 Fe3+ + 0.254849 L-Glutamine + 0.254849 L-Glutamate + 0.59329 Glycine + 0.208303 GTP + 47.0666 H2O + 0.0917461 L-Histidine + 0.281354 L-Isoleucine + 0.189029 Potassium + 0.436303 L-Leucine + 0.332324 L-Lysine + 0.148832 L-Methionine + 0.00840103 Magnesium + 0.000215957 5,10-Methylenetetrahydrofolate + 0.000669178 Mn2+ + 9.68419e-05 Menaquinol 8 + 0.00177318 Nicotinamide adenine dinucleotide + 0.000432883 Nicotinamide adenine dinucleotide phosphate + 0.179414 L-Phenylalanine + 0.214074 L-Proline + 0.000215957 Pyridoxal 5'-phosphate + 0.000215957 Riboflavin + 0.208977 L-Serine + 0.004201 Sulfate + 0.000215957 5,6,7,8-Tetrahydrofolate + 0.000215957 Thiamine diphosphate + 0.245675 L-Threonine + 0.0550478 L-Tryptophan + 0.133541 L-Tyrosine + 0.0968419 Undecaprenyl-diphospho-N-acetylmuramoyl-(N-acetylglucosamine)-L-ala-D-glu-meso-2,6-diaminopimeloyl-D-ala-D-ala + 0.139553 UTP + 0.409798 L-Valine + 0.000330231 Zinc => 52.2462 ADP + 52.2462 H+ + 52.242 Phosphate + 0.749462 Diphosphate